Polyamine metabolism > polyamine conjugation > polyamine N-acetyltransferase (NATA)
Lotus japonicus, MapMan bin assignment (MapMan store resource 543)

Identifier: 8.4.3
Parent bin: Polyamine metabolism > polyamine conjugation

Genes assigned to this bin (1):
- lotjagi6g1v0020300
